A KEGG organism pathway
Organism: Squalius cephalus (European chub)
Projected from a reference pathway through KEGG orthologs, so not all of it need apply to this organism.
Only part of this genome's gene assignments is listed here.

Reaction sequence 1 (genes listed for only part of it):
1. 5-Phospho-alpha-D-ribose 1-diphosphate + L-Glutamine => 5-Phosphoribosylamine. 5-Phosphoribosylamine + Diphosphate + L-Glutamate <=> L-Glutamine + 5-Phospho-alpha-D-ribose 1-diphosphate + H2O (R01072, EC 2.4.2.14). Catalysed by amidophosphoribosyltransferase: ppat (307168537).
2. 5-Phosphoribosylamine => 5'-Phosphoribosylglycinamide. ATP + 5-Phosphoribosylamine + Glycine <=> ADP + Orthophosphate + 5'-Phosphoribosylglycinamide (R04144, EC 6.3.4.13). Catalysed by phosphoribosylamine--glycine ligase / phosphoribosylglycinamide formyltransferase / phosphoribosylformylglycinamidine cyclo-ligase: gart (307154153).
3. 5'-Phosphoribosylglycinamide => 5'-Phosphoribosyl-N-formylglycinamide. 10-Formyltetrahydrofolate + 5'-Phosphoribosylglycinamide <=> Tetrahydrofolate + 5'-Phosphoribosyl-N-formylglycinamide (R04325, EC 2.1.2.2). Catalysed by phosphoribosylamine--glycine ligase / phosphoribosylglycinamide formyltransferase / phosphoribosylformylglycinamidine cyclo-ligase: gart.
4. 5'-Phosphoribosyl-N-formylglycinamide => 2-(Formamido)-N1-(5'-phosphoribosyl)acetamidine. ATP + 5'-Phosphoribosyl-N-formylglycinamide + L-Glutamine + H2O <=> ADP + Orthophosphate + 2-(Formamido)-N1-(5'-phosphoribosyl)acetamidine + L-Glutamate (R04463, EC 6.3.5.3). Catalysed by phosphoribosylformylglycinamidine synthase: pfas (307168218).
5. 2-(Formamido)-N1-(5'-phosphoribosyl)acetamidine => Aminoimidazole ribotide. ATP + 2-(Formamido)-N1-(5'-phosphoribosyl)acetamidine <=> ADP + Orthophosphate + Aminoimidazole ribotide (R04208, EC 6.3.3.1). Catalysed by phosphoribosylamine--glycine ligase / phosphoribosylglycinamide formyltransferase / phosphoribosylformylglycinamidine cyclo-ligase: gart.
6. Aminoimidazole ribotide => 5-Carboxyamino-1-(5-phospho-D-ribosyl)imidazole. Reaction R07404.
7. 5-Carboxyamino-1-(5-phospho-D-ribosyl)imidazole <=> 1-(5-Phospho-D-ribosyl)-5-amino-4-imidazolecarboxylate. Reaction R07405.
8. 1-(5-Phospho-D-ribosyl)-5-amino-4-imidazolecarboxylate <=> 1-(5'-Phosphoribosyl)-5-amino-4-(N-succinocarboxamide)-imidazole. Reaction R04591.
9. 1-(5'-Phosphoribosyl)-5-amino-4-(N-succinocarboxamide)-imidazole <=> 1-(5'-Phosphoribosyl)-5-amino-4-imidazolecarboxamide. Reaction R04559.
10. 1-(5'-Phosphoribosyl)-5-amino-4-imidazolecarboxamide => 1-(5'-Phosphoribosyl)-5-formamido-4-imidazolecarboxamide. 10-Formyltetrahydrofolate + 1-(5'-Phosphoribosyl)-5-amino-4-imidazolecarboxamide <=> Tetrahydrofolate + 1-(5'-Phosphoribosyl)-5-formamido-4-imidazolecarboxamide (R04560, EC 2.1.2.3). Catalysed by phosphoribosylaminoimidazolecarboxamide formyltransferase / IMP cyclohydrolase: atic (307148543).
11. 1-(5'-Phosphoribosyl)-5-formamido-4-imidazolecarboxamide <=> IMP. IMP + H2O <=> 1-(5'-Phosphoribosyl)-5-formamido-4-imidazolecarboxamide (R01127, EC 3.5.4.10). Catalysed by phosphoribosylaminoimidazolecarboxamide formyltransferase / IMP cyclohydrolase: atic.

Reaction sequence 2 (genes listed for only part of it):
1. Xanthine => Urate. Xanthine + NAD+ + H2O <=> Urate + NADH + H+ (R02103, EC 1.17.1.4). Catalysed by xanthine dehydrogenase/oxidase: xdh (307148312). Alternatively: Xanthine + H2O + Oxygen <=> Urate + Hydrogen peroxide (R02107, EC 1.17.3.2). Catalysed by xanthine dehydrogenase/oxidase: xdh.
2. Urate => 5-Hydroxyisourate. Reaction R02106 or R09514.
3. 5-Hydroxyisourate => 5-Hydroxy-2-oxo-4-ureido-2,5-dihydro-1H-imidazole-5-carboxylate. Reaction R06601.
4. 5-Hydroxy-2-oxo-4-ureido-2,5-dihydro-1H-imidazole-5-carboxylate => (S)-Allantoin. 5-Hydroxy-2-oxo-4-ureido-2,5-dihydro-1H-imidazole-5-carboxylate <=> (S)-Allantoin + CO2 (R06604, EC 4.1.1.97). Catalysed by 2-oxo-4-hydroxy-4-carboxy-5-ureidoimidazoline decarboxylase: urad (307153963).
5. (S)-Allantoin <=> Allantoate. Reaction R02425.
6. Allantoate <=> Urea. Allantoate + H2O <=> (S)-Ureidoglycolate + Urea (R02422, EC 3.5.3.4). Catalysed by allantoicase: allc (307168719).

Reaction sequence 3 (genes listed for only part of it):
1. IMP => N6-(1,2-Dicarboxyethyl)-AMP. GTP + IMP + L-Aspartate <=> GDP + Orthophosphate + N6-(1,2-Dicarboxyethyl)-AMP (R01135, EC 6.3.4.4). Catalysed by adenylosuccinate synthase: adssl (307144323), adss1 (307147655), adss2 (307148774).
2. N6-(1,2-Dicarboxyethyl)-AMP => AMP. Reaction R01083.
3. AMP <=> ADP. ATP + AMP <=> 2 ADP (R00127, EC 2.7.4.3). Catalysed by adenylate kinase: ak6 (307159562).
4. ADP <=> ATP. Reaction R00331.

Reaction sequence 4 (genes listed for only part of it):
1. GMP => Guanosine. GMP + H2O <=> Guanosine + Orthophosphate (R01227, EC 3.1.3.5). Catalysed by 5'-nucleotidase: nt5m (307147340), nt5c1ab (307148103), nt5c2a (307149093), LOC307151810 (307151810), nt5c2l1 (307152120), nt5c2b (307154314), nt5c1aa (307162788), nt5c1bb (307168853).
2. Guanosine <=> Guanine. Reaction R02147.
3. Guanine => Xanthine. Guanine + H2O <=> Xanthine + Ammonia (R01676, EC 3.5.4.3). Catalysed by guanine deaminase: gda (307158579).
4. Xanthine => Urate. Reaction R02103 (xdh), as in step 1 of reaction sequence 2. Alternatively: Reaction R02107 (xdh), as in step 1 of reaction sequence 2.

Further reactions:
- IMP => Inosine. IMP + H2O <=> Inosine + Orthophosphate (R01126, EC 3.1.3.5). Catalysed by 5'-nucleotidase: nt5m, nt5c1ab, nt5c2a, LOC307151810, nt5c2l1, nt5c2b, nt5c1aa, nt5c1bb.
- AMP => Adenosine. AMP + H2O <=> Adenosine + Orthophosphate (R00183, EC 3.1.3.5). Catalysed by 5'-nucleotidase: nt5m, nt5c1ab, nt5c2a, LOC307151810, nt5c2l1, nt5c2b, nt5c1aa, nt5c1bb.
- Hypoxanthine => Xanthine. Hypoxanthine + NAD+ + H2O <=> Xanthine + NADH + H+ (R01768, EC 1.17.1.4). Catalysed by xanthine dehydrogenase/oxidase: xdh.
- Hypoxanthine => Xanthine. Hypoxanthine + Oxygen + H2O <=> Xanthine + Hydrogen peroxide (R01769, EC 1.17.3.2). Catalysed by xanthine dehydrogenase/oxidase: xdh.
- Xanthosine 5'-phosphate => GMP. ATP + Xanthosine 5'-phosphate + Ammonia <=> AMP + Diphosphate + GMP (R01230, EC 6.3.5.2). Catalysed by GMP synthase (glutamine-hydrolysing): gmps (307160077).
- Xanthosine 5'-phosphate => GMP. ATP + Xanthosine 5'-phosphate + L-Glutamine + H2O <=> AMP + Diphosphate + GMP + L-Glutamate (R01231, EC 6.3.5.2). Catalysed by GMP synthase (glutamine-hydrolysing): gmps.
- D-Ribose 5-phosphate => 5-Phospho-alpha-D-ribose 1-diphosphate. ATP + D-Ribose 5-phosphate <=> AMP + 5-Phospho-alpha-D-ribose 1-diphosphate (R01049, EC 2.7.6.1). Catalysed by ribose-phosphate pyrophosphokinase: prps1a (307158639), prps1b (307171220).
- 1-(5'-Phosphoribosyl)-5-amino-4-imidazolecarboxamide <=> 5-Amino-4-imidazolecarboxyamide. 1-(5'-Phosphoribosyl)-5-amino-4-imidazolecarboxamide + Diphosphate <=> 5-Amino-4-imidazolecarboxyamide + 5-Phospho-alpha-D-ribose 1-diphosphate (R04378, EC 2.4.2.7). Catalysed by adenine phosphoribosyltransferase: aprt (307154876).
- Hypoxanthine => IMP. IMP + Diphosphate <=> Hypoxanthine + 5-Phospho-alpha-D-ribose 1-diphosphate (R01132, EC 2.4.2.8). Catalysed by hypoxanthine phosphoribosyltransferase: hprt1l (307151720), hprt1 (307170640).
- Deoxyadenosine => dAMP. ATP + Deoxyadenosine <=> ADP + dAMP (R02089, EC 2.7.1.76). Catalysed by deoxycitidine/deoxyadenosine/deoxyguanosine kinase: LOC307144725 (307144725), dck (307145106).
- dAMP <=> dADP. ATP + dAMP <=> ADP + dADP (R01547, EC 2.7.4.3). Catalysed by adenylate kinase: ak6.
- dAMP <=> Deoxyadenosine. dAMP + H2O <=> Deoxyadenosine + Orthophosphate (R02088, EC 3.1.3.5, 3.1.3.89). Catalysed by 5'-nucleotidase: nt5m, nt5c1ab, nt5c2a, LOC307151810, nt5c2l1, nt5c2b, nt5c1aa, nt5c1bb; 5'-deoxynucleotidase: hddc2 (307169017).
- Adenine => 8-Hydroxyadenine. Adenine + NAD+ + H2O <=> 8-Hydroxyadenine + NADH + H+ (R12987, EC 1.17.1.4). Catalysed by xanthine dehydrogenase/oxidase: xdh.
- 8-Hydroxyadenine => 2,8-Dihydroxyadenine. 8-Hydroxyadenine + NAD+ + H2O <=> 2,8-Dihydroxyadenine + NADH + H+ (R12988, EC 1.17.1.4). Catalysed by xanthine dehydrogenase/oxidase: xdh.
- 8-Hydroxyadenine => 2,8-Dihydroxyadenine. 8-Hydroxyadenine + H2O + Oxygen <=> 2,8-Dihydroxyadenine + Hydrogen peroxide (R12990, EC 1.17.3.2). Catalysed by xanthine dehydrogenase/oxidase: xdh.
- Adenine => 8-Hydroxyadenine. Adenine + H2O + Oxygen <=> 8-Hydroxyadenine + Hydrogen peroxide (R12989, EC 1.17.3.2). Catalysed by xanthine dehydrogenase/oxidase: xdh.
- AMP <=> Adenine. AMP + Diphosphate <=> Adenine + 5-Phospho-alpha-D-ribose 1-diphosphate (R00190, EC 2.4.2.7). Catalysed by adenine phosphoribosyltransferase: aprt.
- Adenosine <=> AMP. ATP + Adenosine <=> ADP + AMP (R00185, EC 2.7.1.20). Catalysed by adenosine kinase: adkb (307146876), adka (307149119).
- Xanthine => Xanthosine 5'-phosphate. Xanthosine 5'-phosphate + Diphosphate <=> Xanthine + 5-Phospho-alpha-D-ribose 1-diphosphate (R02142, EC 2.4.2.8). Catalysed by hypoxanthine phosphoribosyltransferase: hprt1l, hprt1.
- Xanthosine 5'-phosphate => Xanthosine. Xanthosine 5'-phosphate + H2O <=> Xanthosine + Orthophosphate (R02719, EC 3.1.3.5). Catalysed by 5'-nucleotidase: nt5m, nt5c1ab, nt5c2a, LOC307151810, nt5c2l1, nt5c2b, nt5c1aa, nt5c1bb.
- ADP => AMP. ADP + H2O <=> AMP + Orthophosphate (R00122, EC 3.6.1.5). Catalysed by apyrase: entpd8 (307166325), entpd3 (307172755).
- ADP => dADP. dADP + Thioredoxin disulfide + H2O <=> Thioredoxin + ADP (R02017, EC 1.17.4.1). Catalysed by ribonucleoside-diphosphate reductase subunit M2: rrm2b (307163254), rrm2 (307168476).
- ATP => ADP. ATP + H2O <=> ADP + Orthophosphate (R00086, EC 3.6.1.5). Catalysed by apyrase: entpd8, entpd3.
- ATP => AMP. ATP + H2O <=> AMP + Diphosphate (R00087, EC 3.6.1.9). Catalysed by ectonucleotide pyrophosphatase/phosphodiesterase family member 1/3: LOC307163825 (307163825), enpp1 (307168143).
- ATP => 3',5'-Cyclic AMP. ATP <=> 3',5'-Cyclic AMP + Diphosphate (R00089, EC 4.6.1.1). Catalysed by adenylate cyclase 1: adcy1b (307161567), adcy1a (307168819); adenylate cyclase 2: adcy2b (307163118), adcy2a (307172728); adenylate cyclase 3: adcy3b (307168512), adcy3a (307172140); adenylate cyclase 5: adcy5 (307164108).
- 3',5'-Cyclic AMP => AMP. 3',5'-Cyclic AMP + H2O <=> AMP (R00191, EC 3.1.4.17, 3.1.4.53). Catalysed by cAMP-specific phosphodiesterase 4: pde4cb (307150030), LOC307152273 (307152273), LOC307160862 (307160862), pde4ca (307162018), pde4ba (307165754), pde4a (307172258), pde4d (307173817); dual 3',5'-cyclic-AMP and -GMP phosphodiesterase 11: pde11a (307164125), pde11al (307172495); calcium/calmodulin-dependent 3',5'-cyclic nucleotide phosphodiesterase: pde1ca (307153425), pde1cb (307161538), pde1a (307165036); cGMP-dependent 3',5'-cyclic phosphodiesterase: pde2a (307167417); high affinity cAMP-specific 3',5'-cyclic phosphodiesterase 7: pde7a (307153239); high affinity cAMP-specific and IBMX-insensitive 3',5'-cyclic phosphodiesterase 8: pde8a (307160024), pde8b (307174624); cAMP and cAMP-inhibited cGMP 3',5'-cyclic phosphodiesterase 10: pde10a (307149085).
- GMP => IMP. IMP + Ammonia + NADP+ <=> GMP + NADPH + H+ (R01134, EC 1.7.1.7). Catalysed by GMP reductase: gmpr2 (307156191), gmpr (307162760).
- Guanine => GMP. GMP + Diphosphate <=> Guanine + 5-Phospho-alpha-D-ribose 1-diphosphate (R01229, EC 2.4.2.8). Catalysed by hypoxanthine phosphoribosyltransferase: hprt1l, hprt1.
- GDP => GMP. GDP + H2O <=> GMP + Orthophosphate (R00328, EC 3.6.1.5, 3.6.1.6). Catalysed by apyrase: entpd8, entpd3; ectonucleoside triphosphate diphosphohydrolase 5/6: entpd5a (307147597), entpd6 (307147836).
- GDP => dGDP. dGDP + Thioredoxin disulfide + H2O <=> GDP + Thioredoxin (R02019, EC 1.17.4.1). Catalysed by ribonucleoside-diphosphate reductase subunit M2: rrm2b, rrm2.
- dGMP <=> Deoxyguanosine. dGMP + H2O <=> Deoxyguanosine + Orthophosphate (R01968, EC 3.1.3.5, 3.1.3.89). Catalysed by 5'-nucleotidase: nt5m, nt5c1ab, nt5c2a, LOC307151810, nt5c2l1, nt5c2b, nt5c1aa, nt5c1bb; 5'-deoxynucleotidase: hddc2.
- Deoxyguanosine <=> dGMP. ATP + Deoxyguanosine <=> ADP + dGMP (R01967, EC 2.7.1.113). Catalysed by deoxycitidine/deoxyadenosine/deoxyguanosine kinase: LOC307144725, dck.
- GTP => GDP. GTP + H2O <=> GDP + Orthophosphate (R00335, EC 3.6.1.5). Catalysed by apyrase: entpd8, entpd3.
- GTP => GMP. GTP + H2O <=> GMP + Diphosphate (R00426, EC 3.6.1.9). Catalysed by ectonucleotide pyrophosphatase/phosphodiesterase family member 1/3: LOC307163825, enpp1.
- GTP => 3',5'-Cyclic GMP. GTP <=> 3',5'-Cyclic GMP + Diphosphate (R00434, EC 4.6.1.1, 4.6.1.2). Catalysed by guanylate cyclase, other: LOC307170823 (307170823), LOC307172917 (307172917); adenylate cyclase 1: adcy1b, adcy1a; adenylate cyclase 2: adcy2b, adcy2a; adenylate cyclase 3: adcy3b, adcy3a; adenylate cyclase 5: adcy5; guanylate cyclase soluble subunit alpha: gucy1a1 (307154569), gucy1a2 (307167476); guanylate cyclase soluble subunit beta: gucy1b2 (307150165), gucy1b1 (307153888); heat-stable enterotoxin receptor: gucy2cb (307146961), gucy2ca (307164228).
- 3',5'-Cyclic GMP => GMP. 3',5'-Cyclic GMP + H2O <=> GMP (R01234, EC 3.1.4.17, 3.1.4.35). Catalysed by rod cGMP-specific 3',5'-cyclic phosphodiesterase subunit alpha: pde6a (307170582); dual 3',5'-cyclic-AMP and -GMP phosphodiesterase 11: pde11a, pde11al; calcium/calmodulin-dependent 3',5'-cyclic nucleotide phosphodiesterase: pde1ca, pde1cb, pde1a; rod cGMP-specific 3',5'-cyclic phosphodiesterase subunit beta: pde6b (307145182); cone cGMP-specific 3',5'-cyclic phosphodiesterase subunit alpha': pde6c (307146511); retinal rod rhodopsin-sensitive cGMP 3',5'-cyclic phosphodiesterase subunit delta: pde6d (307165770); retinal rod rhodopsin-sensitive cGMP 3',5'-cyclic phosphodiesterase subunit gamma: pde6gb (307146973), pde6ga (307158218); retinal cone rhodopsin-sensitive cGMP 3',5'-cyclic phosphodiesterase subunit gamma: pde6hb (307169814); high affinity cGMP-specific 3',5'-cyclic phosphodiesterase 9: pde9ab (307159583), LOC307163980 (307163980), pde9aa (307164268), pde9ac (307166642); cGMP-specific 3',5'-cyclic phosphodiesterase: pde5aa (307150845), pde5ab (307155856); cGMP-dependent 3',5'-cyclic phosphodiesterase: pde2a; cAMP and cAMP-inhibited cGMP 3',5'-cyclic phosphodiesterase 10: pde10a.
- P1,P3-Bis(5'-adenosyl) triphosphate => ADP. P1,P3-Bis(5'-adenosyl) triphosphate + H2O <=> ADP + AMP (R00187, EC 3.6.1.29). Catalysed by bis(5'-adenosyl)-triphosphatase: fhit (307150424).
- ITP => IDP. ITP + H2O <=> IDP + Orthophosphate (R00719, EC 3.6.1.5). Catalysed by apyrase: entpd8, entpd3.
- IDP => IMP. IDP + H2O <=> IMP + Orthophosphate (R00961, EC 3.6.1.5, 3.6.1.6, 3.6.1.64). Catalysed by apyrase: entpd8, entpd3; ectonucleoside triphosphate diphosphohydrolase 5/6: entpd5a, entpd6; U8 snoRNA-decapping enzyme: LOC307145361 (307145361).
- ADP-ribose => D-Ribose 5-phosphate. ADP-ribose + H2O <=> AMP + D-Ribose 5-phosphate (R01054, EC 3.6.1.13). Catalysed by ADP-ribose diphosphatase / 8-oxo-dGDP phosphatase / ADP-D-ribose pyrophosphorylase: nudt5 (307156648); ADP-ribose diphosphatase: nudt9 (307147169).
- alpha-D-Ribose 1-phosphate <=> D-Ribose 5-phosphate (R01057, EC 5.4.2.2). Catalysed by phosphoglucomutase: LOC307160860 (307160860), pgm1 (307165873).
- dIDP => 2'-Deoxyinosine 5'-phosphate. dIDP + H2O <=> 2'-Deoxyinosine 5'-phosphate + Orthophosphate (R10235, EC 3.6.1.64). Catalysed by U8 snoRNA-decapping enzyme: LOC307145361.

The pathway described above: Purine metabolism - Squalius cephalus (European chub)
KEGG pathway scep00230
Class: Metabolism > Nucleotide metabolism

Modules complete in this genome:
- De novo purine biosynthesis, PRPP + glutamine => IMP (M00048)
- Adenine ribonucleotide biosynthesis, IMP => ADP,ATP (M00049)
- PRPP biosynthesis, ribose-5P => PRPP (M00005)
- Purine degradation, xanthine => urea (M00546)
